Organism: Capra hircus. Proteins placed by automatic annotation (unreviewed entries).

Member: 17beta-estradiol 17-dehydrogenase (EC 1.1.1.62). Genes: HSD17B1 (A0A452FYT8)
  17beta-estradiol + NADP(+) = estrone + NADPH + H(+) [RHEA:24616]
  17beta-estradiol + NAD(+) = estrone + NADH + H(+) [RHEA:24612]

Pathway: estrogen biosynthesis (steroid biosynthesis) in Capra hircus.
